# Nutrient uptake > nitrogen assimilation > glutamate deamination

Organism: Zostera marina
Source: MapMan bin assignment (PLAZA 5.0)

Nutrient uptake > nitrogen assimilation > glutamate deamination > glutamate dehydrogenase (4):
- Zosma07g02260
- Zosma02g06450
- Zosma05g32860
- Zosma06g11320

Identifier: 25.1.5
Parent bin: Nutrient uptake > nitrogen assimilation
Child terms with annotated genes: Nutrient uptake > nitrogen assimilation > glutamate deamination > glutamate dehydrogenase (4)
